A KEGG organism pathway
Organism: Anopheles marshallii (Eukaryotes > Animals > Insects > Diptera)
Projected from a reference pathway through KEGG orthologs, so not all of it need apply to this organism.
Only part of this genome's gene assignments is listed here.

[Interactions and regulation (reference wiring, genes placed by orthology)]
* rad50 binds mre11.
* 128714582 [BRCA2] binds Sem1.

[Genes]
* PNPase (128719895): polyribonucleotide nucleotidyltransferase [K00962; EC 2.7.7.8]
* Cdk1 (128715859): cyclin-dependent kinase 1 [K02087; EC 2.7.11.22, 2.7.11.23]
* Cdk2 (128717978): cyclin-dependent kinase 2 [K02206; EC 2.7.11.22]
* Mcm5 (128719465): DNA replication licensing factor MCM5 [K02209; EC 5.6.2.3]
* Mcm7 (128711934): DNA replication licensing factor MCM7 [K02210; EC 5.6.2.3]
* dpa (128711671): DNA replication licensing factor MCM4 [K02212; EC 5.6.2.3]
* grp (128711168): serine/threonine-protein kinase CHEK1 [K02216; EC 2.7.11.1]
* PolD1 (128710277): DNA polymerase delta subunit 1 [K02327; EC 2.7.7.7]
* PolD2 (128713375): DNA polymerase delta subunit 2 [K02328]
* Mcm2 (128716294): DNA replication licensing factor MCM2 [K02540; EC 5.6.2.3]
* Mcm3 (128706834): DNA replication licensing factor MCM3 [K02541; EC 5.6.2.3]
* Mcm6 (128715520): DNA replication licensing factor MCM6 [K02542; EC 5.6.2.3]
* Rad1 (128708454): cell cycle checkpoint protein [K02830; EC 3.1.11.2]
* mtSSB (128719859): single-strand DNA-binding protein [K03111]
* spn-A (128710139): DNA repair protein RAD51 [K04482]
* mei-41 (128708345): serine/threonine-protein kinase ATR [K06640; EC 2.7.11.1]
* Rad17 (128713718): cell cycle checkpoint protein [K06662]
* RpA-70 (128707314): replication factor A1 [K07466]
* Mlh1 (128719653): DNA mismatch repair protein MLH1 [K08734]
* Msh6 (128707548): DNA mismatch repair protein MSH6 [K08737]
* 128714582: breast cancer 2 susceptibility protein [K08775]
* mus81 (128714797): crossover junction endonuclease MUS81 [K08991; EC 3.1.22.-]
* 128711393: ubiquitin-conjugating enzyme E2 N [K10580; EC 2.3.2.23]
* HERC2 (128709175): E3 ubiquitin-protein ligase HERC2 [K10595; EC 2.3.2.26]
* Uev1A (128711272): ubiquitin-conjugating enzyme E2 variant [K10704]
* mus101 (128710395): topoisomerase (DNA) II binding protein 1 [K10728]
* RecQ4 (128712156): ATP-dependent DNA helicase Q4 [K10730; EC 5.6.2.4]
* RPA2 (128716032): replication factor A2 [K10739]
* 128712588: replication factor A3 [K10740]
* Dna2 (128719802): DNA replication ATP-dependent helicase/nuclease Dna2 [K10742; EC 5.6.2.3, 3.1.-.-]
* tos (128707286): exonuclease 1 [K10746; EC 3.1.-.-]
* DNAlig1 (128710961): DNA ligase 1 [K10747; EC 6.5.1.1, 6.5.1.6, 6.5.1.7]
* mre11 (128714172): double-strand break repair protein MRE11 [K10865]
* rad50 (128719321): DNA repair protein RAD50 [K10866; EC 3.6.-.-]
* 128708815: RAD51-like protein 2 [K10870]
* Rad51D (128714695): RAD51-like protein 3 [K10871]
* okr (128712450): DNA repair and recombination protein RAD54 and RAD54-like protein [K10875; EC 5.6.2.-]
* 128714571: DNA repair and recombination protein RAD54B [K10877; EC 5.6.2.-]
* 128714408: DNA-repair protein XRCC2 [K10879]
* 128718089: DNA-repair protein XRCC3 [K10880]
* Sem1 (128719965): 26S proteasome complex subunit SEM1 [K10881]
* Fancm (128708628): fanconi anemia group M protein [K10896]
* 128708025: werner syndrome ATP-dependent helicase [K10900; EC 5.6.2.4]
* 128707453: bloom syndrome protein [K10901; EC 5.6.2.4]
* 128709849: ATP-dependent DNA helicase Q5 [K10902; EC 5.6.2.4]
* Hus1-like (128708147): HUS1 checkpoint protein [K10903]
* 128709135: RecQ-mediated genome instability protein 1 [K10990]
* Rad9 (128708027): cell cycle checkpoint control protein RAD9A [K10994; EC 3.1.11.2]
* 128710457: histone H2A.V [K11251]
* pds5 (128719029): sister chromatid cohesion protein PDS5 [K11267]
* 128718551: histone H1-like [K11275]
* 128718552: histone H1-like [K11275]
* 128718558: histone H1-like [K11275]
* slx1 (128718052): structure-specific endonuclease subunit SLX1 [K15078; EC 3.6.1.-]
* Pif1 (128714531): ATP-dependent DNA helicase PIF1 [K15255; EC 5.6.2.3]
* Gen (128707587): holliday junction resolvase GEN1/YEN1 [K15338; EC 3.1.-.-]
* 128708397: tumor suppressor p53-binding protein 1 [K20915]
* 128715644: E3 SUMO-protein ligase NSE2 [K22756; EC 2.3.2.-]
* 128714854: fidgetin-like protein 1 [K22766; EC 5.6.2.-]
* SMC5 (128718771): structural maintenance of chromosomes protein 5 [K22803]
* SMC6 (128709677): structural maintenance of chromosomes protein 6 [K22804]
* Nse1 (128714501): non-structural maintenance of chromosomes element 1 [K22817; EC 2.3.2.27]
* MAGE (128715256): non-structural maintenance of chromosomes element 3 [K22823]
* Nse4 (128712571): non-structural maintenance of chromosomes element 4 [K22825]
* 128709871: zinc finger SWIM domain-containing protein 7 [K25770]

This pathway is Homologous recombination - Anopheles marshallii.
KEGG pathway amrs03440
Class: Genetic Information Processing > Replication and repair
